L-tryptophan degradation via kynurenine pathway in Kineococcus aurantiacus

Class: Amino-acid degradation. Proteins placed by automatic annotation (unreviewed entries).

Sub-pathway: L-kynurenine from L-tryptophan
Step 1 of 2: tryptophan 2,3-dioxygenase (EC 1.13.11.11). Genes: kynA (BJ968_000185, A0A7Y9ARG1)
  L-tryptophan + O2 = N-formyl-L-kynurenine [RHEA:24536]
